L-histidine biosynthesis in Salipiger bermudensis HTCC2601

Class: Amino-acid biosynthesis. Proteins placed by automatic annotation (unreviewed entries).

Sub-pathway: L-histidine from 5-phospho-alpha-D-ribose 1-diphosphate
Step 1 of 9: ATP phosphoribosyltransferase (EC 2.4.2.17). Genes: hisG (R2601_10389, Q0FLW7)
  1-(5-phospho-beta-D-ribosyl)-ATP + diphosphate = 5-phospho-alpha-D-ribose 1-diphosphate + ATP [RHEA:18473]
Step 2 of 9: phosphoribosyl-ATP diphosphatase (EC 3.6.1.31). Genes: hisE (R2601_08833, Q0FNE0)
  1-(5-phospho-beta-D-ribosyl)-ATP + H2O = 1-(5-phospho-beta-D-ribosyl)-5'-AMP + diphosphate + H(+) [RHEA:22828]
Step 3 of 9: phosphoribosyl-AMP cyclohydrolase (EC 3.5.4.19). Genes: R2601_02038 (Q0FX88)
  1-(5-phospho-beta-D-ribosyl)-5'-AMP + H2O = 1-(5-phospho-beta-D-ribosyl)-5-[(5-phospho-beta-D-ribosylamino)methylideneamino]imidazole-4-carboxamide [RHEA:20049]
Step 3 of 9: phosphoribosyl-AMP cyclohydrolase (EC 3.5.4.19); phosphoribosyl-ATP diphosphatase (EC 3.6.1.31). Genes: hisI (R2601_24145, Q0FHA3)
  1-(5-phospho-beta-D-ribosyl)-5'-AMP + H2O = 1-(5-phospho-beta-D-ribosyl)-5-[(5-phospho-beta-D-ribosylamino)methylideneamino]imidazole-4-carboxamide [RHEA:20049]
  1-(5-phospho-beta-D-ribosyl)-ATP + H2O = 1-(5-phospho-beta-D-ribosyl)-5'-AMP + diphosphate + H(+) [RHEA:22828]
Step 4 of 9: 1-(5-phosphoribosyl)-5-[(5-phosphoribosylamino)methylideneamino]imidazole-4-carboxamide isomerase (EC 5.3.1.16). Genes: hisA (R2601_19589, Q0FU26)
  1-(5-phospho-beta-D-ribosyl)-5-[(5-phospho-beta-D-ribosylamino)methylideneamino]imidazole-4-carboxamide = 5-[(5-phospho-1-deoxy-D-ribulos-1-ylimino)methylamino]-1-(5-phospho-beta-D-ribosyl)imidazole-4-carboxamide [RHEA:15469]
Step 5 of 9: imidazole glycerol-phosphate synthase (EC 4.3.2.10). Genes: hisF (R2601_08828, Q0FNE1)
  5-[(5-phospho-1-deoxy-D-ribulos-1-ylimino)methylamino]-1-(5-phospho-beta-D-ribosyl)imidazole-4-carboxamide + L-glutamine = D-erythro-1-(imidazol-4-yl)glycerol 3-phosphate + 5-amino-1-(5-phospho-beta-D-ribosyl)imidazole-4-carboxamide + L-glutamate + H(+) [RHEA:24793]
Step 5 of 9: imidazole glycerol-phosphate synthase (EC 4.3.2.10); glutaminase (EC 3.5.1.2). Genes: R2601_08821 (Q0FJ60)
  5-[(5-phospho-1-deoxy-D-ribulos-1-ylimino)methylamino]-1-(5-phospho-beta-D-ribosyl)imidazole-4-carboxamide + L-glutamine = D-erythro-1-(imidazol-4-yl)glycerol 3-phosphate + 5-amino-1-(5-phospho-beta-D-ribosyl)imidazole-4-carboxamide + L-glutamate + H(+) [RHEA:24793]
  L-glutamine + H2O = L-glutamate + NH4(+) [RHEA:15889]
Step 6 of 9: imidazoleglycerol-phosphate dehydratase (EC 4.2.1.19). Genes: hisB (R2601_19075, Q0FQT9)
  D-erythro-1-(imidazol-4-yl)glycerol 3-phosphate = 3-(imidazol-4-yl)-2-oxopropyl phosphate + H2O [RHEA:11040]
Step 7 of 9: histidinol-phosphate transaminase (EC 2.6.1.9). Genes: hisC (R2601_15372, Q0FQM7)
  L-histidinol phosphate + 2-oxoglutarate = 3-(imidazol-4-yl)-2-oxopropyl phosphate + L-glutamate [RHEA:23744]
Step 8 of 9: histidinol-phosphatase (EC 3.1.3.15). Genes: R2601_20981 (Q0FT43)
  L-histidinol phosphate + H2O = L-histidinol + phosphate [RHEA:14465]
Step 9 of 9: histidinol dehydrogenase (EC 1.1.1.23). Genes: hisD (R2601_09365, Q0FID9)
  L-histidinol + 2 NAD(+) + H2O = L-histidine + 2 NADH + 3 H(+) [RHEA:20641]
